A KEGG organism pathway
Organism: Paraburkholderia acidiphila (Prokaryotes > Bacteria > Betaproteobacteria > Paraburkholderia)
Genes are placed on KEGG's reference pathway by orthology. The organism may not use every step.

Reaction sequence 1:
1) Acetyl-CoA + Oxaloacetate <=> Citrate. Citrate + CoA <=> Acetyl-CoA + H2O + Oxaloacetate (R00351, EC 2.3.3.1, 2.3.3.5). Catalysed by citrate synthase: FAZ97_08820, FAZ97_11155, gltA (FAZ97_20350), gltA (FAZ97_22340), FAZ97_32560, FAZ97_34735; 2-methylcitrate synthase: prpC (FAZ97_16315).
2) Citrate <=> Isocitrate. Citrate <=> cis-Aconitate + H2O (R01325, EC 4.2.1.3). Catalysed by aconitate hydratase 2 / 2-methylisocitrate dehydratase: acnB (FAZ97_27095); aconitate hydratase A / 2-methylisocitrate dehydratase: acnA (FAZ97_22395). Then: Isocitrate <=> cis-Aconitate + H2O (R01900, EC 4.2.1.3). Catalysed by aconitate hydratase 2 / 2-methylisocitrate dehydratase: acnB; aconitate hydratase A / 2-methylisocitrate dehydratase: acnA. Alternatively: Citrate <=> Isocitrate (R01324, EC 4.2.1.3). Catalysed by aconitate hydratase 2 / 2-methylisocitrate dehydratase: acnB; aconitate hydratase A / 2-methylisocitrate dehydratase: acnA.
3) Isocitrate => 2-Oxoglutarate. Isocitrate + NADP+ <=> Oxalosuccinate + NADPH + H+ (R01899, EC 1.1.1.42). Catalysed by isocitrate dehydrogenase: FAZ97_11080, FAZ97_32960. Then: Oxalosuccinate <=> 2-Oxoglutarate + CO2 (R00268, EC 1.1.1.42). Catalysed by isocitrate dehydrogenase: FAZ97_11080, FAZ97_32960. Alternatively: Isocitrate + NADP+ <=> 2-Oxoglutarate + CO2 + NADPH + H+ (R00267, EC 1.1.1.42). Catalysed by isocitrate dehydrogenase: FAZ97_11080, FAZ97_32960.
4) 2-Oxoglutarate + Enzyme N6-(lipoyl)lysine => [Dihydrolipoyllysine-residue succinyltransferase] S-succinyldihydrolipoyllysine. 2-Oxoglutarate + Thiamin diphosphate <=> 3-Carboxy-1-hydroxypropyl-ThPP + CO2 (R00621, EC 1.2.4.2). Catalysed by 2-oxoglutarate dehydrogenase E1 component: FAZ97_08210. Then: 3-Carboxy-1-hydroxypropyl-ThPP + Enzyme N6-(lipoyl)lysine <=> [Dihydrolipoyllysine-residue succinyltransferase] S-succinyldihydrolipoyllysine + Thiamin diphosphate (R03316, EC 1.2.4.2). Catalysed by 2-oxoglutarate dehydrogenase E1 component: FAZ97_08210. Alternatively: 2-Oxoglutarate + Enzyme N6-(lipoyl)lysine <=> [Dihydrolipoyllysine-residue succinyltransferase] S-succinyldihydrolipoyllysine + CO2 (R01700, EC 1.2.4.2). Catalysed by 2-oxoglutarate dehydrogenase E1 component: FAZ97_08210.
5) [Dihydrolipoyllysine-residue succinyltransferase] S-succinyldihydrolipoyllysine <=> Succinyl-CoA + Enzyme N6-(dihydrolipoyl)lysine. Succinyl-CoA + Enzyme N6-(dihydrolipoyl)lysine <=> CoA + [Dihydrolipoyllysine-residue succinyltransferase] S-succinyldihydrolipoyllysine (R02570, EC 2.3.1.61). Catalysed by 2-oxoglutarate dehydrogenase E2 component (dihydrolipoamide succinyltransferase): odhB (FAZ97_08205).
6) Enzyme N6-(dihydrolipoyl)lysine <=> Enzyme N6-(lipoyl)lysine. Enzyme N6-(dihydrolipoyl)lysine + NAD+ <=> Enzyme N6-(lipoyl)lysine + NADH + H+ (R07618, EC 1.8.1.4). Catalysed by dihydrolipoyl dehydrogenase: lpdA (FAZ97_05610), lpdA (FAZ97_08200), FAZ97_26180.
7) Succinyl-CoA <=> Succinate. ATP + Succinate + CoA <=> ADP + Orthophosphate + Succinyl-CoA (R00405, EC 6.2.1.5). Catalysed by succinyl-CoA synthetase alpha subunit: sucD (FAZ97_11665), FAZ97_15570; succinyl-CoA synthetase beta subunit: sucC (FAZ97_11670), FAZ97_15575. Alternatively: Succinyl-CoA + Acetate <=> Acetyl-CoA + Succinate (R10343, EC 2.8.3.18). Catalysed by succinyl-CoA:acetate CoA-transferase: FAZ97_15930.
8) Succinate <=> Fumarate. Quinone + Succinate <=> Hydroquinone + Fumarate (R02164, EC 1.3.5.1). Catalysed by succinate dehydrogenase flavoprotein subunit: FAZ97_22355; succinate dehydrogenase iron-sulfur subunit: FAZ97_22350; succinate dehydrogenase cytochrome b subunit: sdhC (FAZ97_22365); succinate dehydrogenase membrane anchor subunit: sdhD (FAZ97_22360).
9) Fumarate <=> (S)-Malate. (S)-Malate <=> Fumarate + H2O (R01082, EC 4.2.1.2). Catalysed by fumarate hydratase, class I: FAZ97_09020; fumarate hydratase, class II: fumC (FAZ97_09980).
10) (S)-Malate <=> Oxaloacetate. (S)-Malate + NAD+ <=> Oxaloacetate + NADH + H+ (R00342, EC 1.1.1.37). Catalysed by malate dehydrogenase: FAZ97_22375.

Reaction sequence 2:
1) Pyruvate + Thiamin diphosphate => 2-(alpha-Hydroxyethyl)thiamine diphosphate. Pyruvate + Thiamin diphosphate <=> 2-(alpha-Hydroxyethyl)thiamine diphosphate + CO2 (R00014, EC 1.2.4.1). Catalysed by pyruvate dehydrogenase E1 component: aceE (FAZ97_05600).
2) 2-(alpha-Hydroxyethyl)thiamine diphosphate + Enzyme N6-(lipoyl)lysine <=> [Dihydrolipoyllysine-residue acetyltransferase] S-acetyldihydrolipoyllysine + Thiamin diphosphate (R03270, EC 1.2.4.1). Catalysed by pyruvate dehydrogenase E1 component: aceE.
3) [Dihydrolipoyllysine-residue acetyltransferase] S-acetyldihydrolipoyllysine <=> Acetyl-CoA + Enzyme N6-(dihydrolipoyl)lysine. Acetyl-CoA + Enzyme N6-(dihydrolipoyl)lysine <=> CoA + [Dihydrolipoyllysine-residue acetyltransferase] S-acetyldihydrolipoyllysine (R02569, EC 2.3.1.12). Catalysed by pyruvate dehydrogenase E2 component (dihydrolipoyllysine-residue acetyltransferase): aceF (FAZ97_05605), FAZ97_07585.
* Alternative to steps 1-3: Pyruvate => Acetyl-CoA. Pyruvate + CoA + NAD+ <=> Acetyl-CoA + CO2 + NADH + H+ (R00209, EC 1.2.1.104). Catalysed by pyruvate dehydrogenase E1 component: aceE; dihydrolipoyl dehydrogenase: lpdA, FAZ97_26180; pyruvate dehydrogenase E2 component (dihydrolipoyllysine-residue acetyltransferase): aceF, FAZ97_07585.
4) Enzyme N6-(dihydrolipoyl)lysine <=> Enzyme N6-(lipoyl)lysine. Reaction R07618 (lpdA, FAZ97_26180), as in step 6 of reaction sequence 1.

Further reactions:
* Oxaloacetate => Phosphoenolpyruvate. GTP + Oxaloacetate <=> GDP + Phosphoenolpyruvate + CO2 (R00431, EC 4.1.1.32). Catalysed by phosphoenolpyruvate carboxykinase (GTP): FAZ97_00120.
* Oxaloacetate => Phosphoenolpyruvate. ITP + Oxaloacetate <=> IDP + Phosphoenolpyruvate + CO2 (R00726, EC 4.1.1.32). Catalysed by phosphoenolpyruvate carboxykinase (GTP): FAZ97_00120.

The pathway described above: Citrate cycle (TCA cycle) - Paraburkholderia acidiphila
KEGG pathway pacp00020
Class: Metabolism > Carbohydrate metabolism

Modules complete in this genome:
* Citrate cycle, first carbon oxidation, oxaloacetate => 2-oxoglutarate (M00010)
* Citrate cycle, second carbon oxidation, 2-oxoglutarate => oxaloacetate (M00011)
* Gluconeogenesis, oxaloacetate => fructose-6P (M00003)
* Citrate cycle (TCA cycle, Krebs cycle) (M00009)
* Pyruvate oxidation, pyruvate => acetyl-CoA (M00307)
* Methylcitrate cycle (M00982)
